Cationic antimicrobial peptide (CAMP) resistance - Staphylococcus debuckii
KEGG pathway sdb01503
Organism: Staphylococcus debuckii (Prokaryotes > Bacteria > Bacilli > Staphylococcus)
Derived from the reference map by orthology, which does not show that the pathway is active here.
Class: Human Diseases > Drug resistance: antimicrobial

Cationic antimicrobial peptides (CAMPs) play an important role in host defense against microbial infection and are key components of the innate immune response. These are found among all classes of life ranging from prokaryotes to humans. In addition to the natural peptides, thousands of synthetic variants have been produced. CAMPs weaken the integrity of the bacterial inner and outer membranes and subsequently kill bacterial cells. On the other hand, bacteria have developed a number of mechanisms against CAMPs. These resistance mechanisms include decreased affinity to CAMPs by substitution of anionic cell surface constituents with cationic molecules; biosynthesis and crosslinking of cell envelope components; external trapping mechanisms that bind or neutralize the CAMPs by direct secretion of proteins, or the release of CAMPs binding molecules from the host cell surface; membrane efflux pumps; and production of peptidases.

Interactions and regulation (reference wiring, genes placed by orthology):
* Polymyxin B (INN) activates CNQ82_12485 [graS].
* dltD binds dltB.
* CNQ82_12475 [vraG] binds CNQ82_12480 [vraF].
* dltC binds D-Alanine.

Genes:
* CNQ82_08045: cell wall amidase [K01448; EC 3.5.1.28]
* CNQ82_04865: PDZ domain-containing protein [K04771; EC 3.4.21.107]
* CNQ82_08470: PDZ domain-containing protein [K04771; EC 3.4.21.107]
* CNQ82_12485: sensor histidine kinase [K19077; EC 2.7.13.3]
* dltA (CNQ82_04420): D-alanine--poly(phosphoribitol) ligase subunit 1 [K03367; EC 6.1.1.13]
* dltB (CNQ82_04425): D-alanyl-lipoteichoic acid biosynthesis protein DltB [K03739]
* dltC (CNQ82_04430): D-alanine--poly(phosphoribitol) ligase subunit 2 [K14188; EC 6.1.1.13]
* dltD (CNQ82_04435): D-alanyl-lipoteichoic acid biosynthesis protein DltD [K03740]
* mprF (CNQ82_06850): bifunctional lysylphosphatidylglycerol flippase/synthetase MprF [K14205; EC 2.3.2.3]
* CNQ82_12480: ABC transporter ATP-binding protein [K19079]
* CNQ82_12475: ABC transporter permease [K19080]
